MapMan bin: Protein biosynthesis > cytosolic ribosome > large subunit (LSU) > LSU proteome component > RPL14 component
Species: Chondrus crispus
Database: MapMan bin assignment (Mercator4 X4, Ensembl Plants 39)
Identifier: 17.1.1.1.15
Parent bin: Protein biosynthesis > cytosolic ribosome > large subunit (LSU) > LSU proteome component

Genes assigned to this bin (1):
- CHC_T00010018001 (60S ribosomal protein L14)
